# DNA damage response > homologous recombination repair (HR) > Smc5-Smc6 complex > NSE2-SMC5-SMC6 subcomplex

Organism: Daucus carota
Source: MapMan bin assignment (PLAZA 5.0)

DNA damage response > homologous recombination repair (HR) > Smc5-Smc6 complex > NSE2-SMC5-SMC6 subcomplex > component SMC5 (1):
DCAR_029700

DNA damage response > homologous recombination repair (HR) > Smc5-Smc6 complex > NSE2-SMC5-SMC6 subcomplex > component SMC6 (1):
- DCAR_014619

DNA damage response > homologous recombination repair (HR) > Smc5-Smc6 complex > NSE2-SMC5-SMC6 subcomplex > SUMO-ligase component HYP2/NSE2 (1):
- DCAR_017121

Identifier: 14.3.6.1
Parent bin: DNA damage response > homologous recombination repair (HR) > Smc5-Smc6 complex
Child terms with annotated genes: DNA damage response > homologous recombination repair (HR) > Smc5-Smc6 complex > NSE2-SMC5-SMC6 subcomplex > component SMC5 (1); DNA damage response > homologous recombination repair (HR) > Smc5-Smc6 complex > NSE2-SMC5-SMC6 subcomplex > component SMC6 (1); DNA damage response > homologous recombination repair (HR) > Smc5-Smc6 complex > NSE2-SMC5-SMC6 subcomplex > SUMO-ligase component HYP2/NSE2 (1)
